Peptidyl-diphthamide biosynthesis in Penicilliopsis zonata CBS 506.65

Class: Protein modification. Proteins placed by automatic annotation (unreviewed entries).

Member: 2-(3-amino-3-carboxypropyl)histidine synthase (EC 2.5.1.108). Genes: ASPZODRAFT_65726 (A0A1L9SIU0)
  L-histidyl-[translation elongation factor 2] + S-adenosyl-L-methionine = 2-[(3S)-amino-3-carboxypropyl]-L-histidyl-[translation elongation factor 2] + S-methyl-5'-thioadenosine + H(+) [RHEA:36783]
Member: diphthine methyl ester synthase (EC 2.1.1.314). Genes: ASPZODRAFT_89785 (A0A1L9SS40)
  2-[(3S)-amino-3-carboxypropyl]-L-histidyl-[translation elongation factor 2] + 4 S-adenosyl-L-methionine = diphthine methyl ester-[translation elongation factor 2] + 4 S-adenosyl-L-homocysteine + 3 H(+) [RHEA:42652]
Member. Genes: ASPZODRAFT_72268 (A0A1L9SA51)
  2 [3Fe-4S](0)-[protein] + 2 Fe(2+)-[Dph3] + NADH = 2 [4Fe-4S](1+)-[protein] + 2 [Dph3] + NAD(+) + H(+) [RHEA:71239]
  [3Fe-4S](1+)-[protein] + Fe(2+)-[Dph3] = [3Fe-4S](0)-[protein] + Fe(3+)-[Dph3] [RHEA:71235]
Other members. Genes: ASPZODRAFT_18088 (A0A1L9SBN6), ASPZODRAFT_131790 (A0A1L9SIB8)
